rutin biosynthesis

Organism: Zea mays Oh7B
Source: MaizeGDB_E2P2_Oh7B E2P2 pathway table (computationally predicted pathway/genome database)

Identifier: PWY-5390
Pathway class: Flavonol Biosynthesis
Expected taxonomic range: Magnoliopsida
Expected taxonomic range: Magnoliopsida
References: PMID 21411105, 3081917, 8693035, 9741300, 12098601, 12147730, 5423471, 13864833, 1898019, 14084592

Summary (from the reference record of this pathway):
General background: Rutin is a flavonol glucoside that is widespread in the plant kingdom, and has been especially found in the Polygonaceae family. Rutin has several interesting pharmacological properties (e.g. antioxidative activity) that have been exploited in human medicine and nutrition. Quercetin-3-rhamnoside and its rutinoside, i.e. rutin has been demonstrated to possess antimalarial activity [PMID 3081917]. Rutin was identified as one of the most active agents of an aqueous crude extract of Baccharis trimera that was shown to express strong anti-inflammatory and analgesic properties [PMID 8693035]. The inhibitory effect against non-enzymatic lipid peroxidation, deoxyribose degradation [PMID 9741300] and on lipopolysaccharide-induced NO production [PMID 12098601] emphasizes the biological relevance of rutin in the treatment of related human conditions. Rutin production in plants has been found to be increased under the influence of UV-B radiation. Ambient radiation was the most effective mean to elevate rutin content, especially in leaves, indicating a possible involvement into UV protection [PMID 12147730]. Rutin content in plants also seems to be influenced by the photoperiod as its was promoted under far red (FR) conditions with no obvious changes in the overall production of phenolics [PMID 5423471]. About the pathway: The first conversion in the pathway forming the immediate precursor for rutin, quercetin 3-O-glucoside (isoquercetin) is carried out by the flavonol 3-O-glucosyltransferase (compare quercetin glycoside biosynthesis (Arabidopsis)). The enzyme catalyzing the final step in the pathway, i.e. flavonol-3-O-glucoside L-rhamnosyltransferase has been partially purified from mung bean [PMID 13864833]. The enzyme catalyzes the transfer from UDP-L-rhamnose to quercetin 3-O-glucoside forming rutin. Although dTDP-rhamnose had been considered as the primary donor [PMID 13864833] it has been demonstrated that UDP-L-rhamnose is the native donor for the transfer of L-rhamnose [PMID 1898019] [PMID 14084592]. It had long been a pending question how exactly UDP-L-rhamnose was biosynthesized in plants. It is clear now that UDP-L-rhamnose can be catalyzed from UDP-D-glucose (see UDP-β-L-rhamnose biosynthesis) [PMID 1898019] [PMID 14084592] which is an ubiquitous activated nucleotide sugar readily available for metabolic processes in plants.

Reactions in order:
1. (+)-taxifolin + 2-oxoglutarate + dioxygen => quercetin + succinate + CO2 + H2O (EC 1.14.20.6; RXN-527)
   no enzyme is linked to this step in the database
2. quercetin + UDP-α-D-glucose => UDP + quercetin-3-O-β-D-glucoside + H+ (EC 2.4.1.91; RXN1F-462)
   enzyme: flavonol 3-O-glucosyltransferase, encoded by Zm00038ab059400, Zm00038ab059430, Zm00038ab070020, Zm00038ab072600, Zm00038ab078730, Zm00038ab100630, Zm00038ab101160, Zm00038ab101180, Zm00038ab111010, Zm00038ab111020, Zm00038ab202290, Zm00038ab245310, Zm00038ab250710, Zm00038ab250720, Zm00038ab250730, Zm00038ab252930, Zm00038ab311470, Zm00038ab311480, Zm00038ab402710, Zm00038ab402720, Zm00038ab402780, Zm00038ab443060
3. UDP-β-L-rhamnose + quercetin-3-O-β-D-glucoside => rutin + UDP + H+ (EC 2.4.1.159; RXN-8449)
   no enzyme is linked to this step in the database

Genes (22): Zm00038ab059400, Zm00038ab059430, Zm00038ab070020, Zm00038ab072600, Zm00038ab078730, Zm00038ab100630, Zm00038ab101160, Zm00038ab101180, Zm00038ab111010, Zm00038ab111020, Zm00038ab202290, Zm00038ab245310, Zm00038ab250710, Zm00038ab250720, Zm00038ab250730, Zm00038ab252930, Zm00038ab311470, Zm00038ab311480, Zm00038ab402710, Zm00038ab402720, Zm00038ab402780, Zm00038ab443060
